Protoheme biosynthesis in Deinococcus xianganensis

Class: Porphyrin-containing compound metabolism. Proteins placed by automatic annotation (unreviewed entries).

Sub-pathway: protoheme from protoporphyrin-IX
Step 1 of 1: protoporphyrin ferrochelatase (EC 4.98.1.1); coproporphyrin ferrochelatase (EC 4.99.1.9). Genes: hemH (GLX28_15740, A0A6I4YHQ9)
  heme b + 2 H(+) = protoporphyrin IX + Fe(2+) [RHEA:22584]
  Fe-coproporphyrin III + 2 H(+) = coproporphyrin III + Fe(2+) [RHEA:49572]

Not placed at a step:
Member: coproporphyrinogen III oxidase (coproporphyrin-forming) (EC 1.3.3.15). Genes: hemG (GLX28_15735, A0A6I4YM61)
  coproporphyrinogen III + 3 O2 = coproporphyrin III + 3 H2O2 [RHEA:43436]
